Lipoprotein biosynthesis (diacylglyceryl transfer) in Paucilactobacillus nenjiangensis

Class: Protein modification. Proteins placed by automatic annotation (unreviewed entries).

Member: phosphatidylglycerol--prolipoprotein diacylglyceryl transferase (EC 2.5.1.145). Genes: lgt (F0161_09075, A0A5P1X686)
  L-cysteinyl-[prolipoprotein] + a 1,2-diacyl-sn-glycero-3-phospho-(1'-sn-glycerol) = an S-1,2-diacyl-sn-glyceryl-L-cysteinyl-[prolipoprotein] + sn-glycerol 1-phosphate + H(+) [RHEA:56712]
